RNA degradation - Gordonia iterans
KEGG pathway git03018
Organism: Gordonia iterans (Prokaryotes > Bacteria > Actinomycetota > Gordonia)
Projected from a reference pathway through KEGG orthologs, so not all of it need apply to this organism.
Class: Genetic Information Processing > Folding, sorting and degradation

The correct processing, quality control and turnover of cellular RNA molecules are critical to many aspects in the expression of genetic information. In eukaryotes, two major pathways of mRNA decay exist and both pathways are initiated by poly(A) shortening of the mRNA. In the 5' to 3' pathway, this is followed by decapping which then permits the 5' to 3' exonucleolytic degradation of transcripts. In the 3' to 5' pathway, the exosome, a large multisubunit complex, plays a key role. The exosome exists in archaeal cells, too. In bacteria, endoribonuclease E, a key enzyme involved in RNA decay and processing, organizes a protein complex called degradosome. RNase E or R interacts with the phosphate-dependent exoribonuclease polynucleotide phosphorylase, DEAD-box helicases, and additional factors in the RNA-degrading complex.

## Genes
* C6V83_08775: ribonuclease E [K08300; EC 3.1.26.12]
* C6V83_05825: phosphopyruvate hydratase [K01689; EC 4.2.1.11]
* C6V83_09335: polyribonucleotide nucleotidyltransferase [K00962; EC 2.7.7.8]
* C6V83_08065: ATP-dependent RNA helicase [K05592; EC 5.6.2.7]
* recQ (C6V83_05870): DNA helicase RecQ [K03654; EC 5.6.2.4]
* C6V83_17295: DEAD/DEAH box helicase [K03654; EC 5.6.2.4]
* C6V83_07610: transcription termination factor Rho [K03628]
* C6V83_09465: ribonuclease J [K12574; EC 3.1.-.-]
* C6V83_03230: molecular chaperone DnaK [K04043]
* C6V83_16745: molecular chaperone DnaK [K04043]
* groL (C6V83_17625): chaperonin GroEL [K04077; EC 5.6.1.7]
* C6V83_14105: RNA degradosome polyphosphate kinase [K00937; EC 2.7.4.1]
* ppk2 (C6V83_11805): polyphosphate kinase 2 [K22468; EC 2.7.4.34]
* ppk2 (C6V83_17600): polyphosphate kinase 2 [K22468; EC 2.7.4.34]
* C6V83_01400: CCA tRNA nucleotidyltransferase [K00974; EC 2.7.7.72, 3.1.3.-, 3.1.4.-]
